Organism: Populus trichocarpa
Source: MapMan bin assignment (PLAZA 5.0)

Sliding clamp protein (2):
LOC7481501, LOC7478554

PCNA sliding clamp loader complex (6):
- LOC112326062 (replication factor C subunit 2-like)
- LOC7460974 (replication factor C subunit 2)
- LOC7466453 (replication factor C subunit 3)
- LOC7479266 (replication factor C subunit 2)
- LOC7486662 (replication factor C subunit 1)
- LOC7491062 (replication factor C subunit 3)

MapMan bin: Cell cycle organisation > DNA replication > elongation > DNA-tracking platform
Identifier: 13.2.3.4
Parent bin: Cell cycle organisation > DNA replication > elongation
Child terms with annotated genes: Cell cycle organisation > DNA replication > elongation > DNA-tracking platform > sliding clamp protein (PCNA) (2); Cell cycle organisation > DNA replication > elongation > DNA-tracking platform > PCNA sliding clamp loader complex (6)
